Carbohydrate-active enzymes of one genome, by CAZy family (locus or protein name [GenBank protein]).
Glycoside Hydrolases (GH) in 27 proteins; GlycosylTransferases (GT) in 39 proteins; Carbohydrate Esterases (CE) in 2 proteins; Carbohydrate-Binding Modules (CBM) in 4 proteins

GH3
  P7L66_17295 (NagZ) [XFA71608.1]
  P7L66_04060 [XFA67022.1]
GH8
  P7L66_19375 [XFA67530.1]
GH13
  P7L66_05665 (TreY) [XFA66779.1]
  P7L66_03370 (TreS) [XFA66889.1]
  P7L66_12175 [XFA70641.1]
GH17
  P7L66_18065 [XFA67272.1]
GH17+GT2
  P7L66_18115 [XFA67282.1]
GH18
  P7L66_16145 [XFA71390.1]
GH23
  P7L66_25140 [XFA68621.1]
  P7L66_12715 [XFA70738.1]
  P7L66_16935 [XFA71539.1]
  P7L66_06005 [XFA67125.1]
  P7L66_23635 [XFA71737.1]
GH73
  P7L66_14575 [XFA71096.1]
GH77
  P7L66_03350 (MalQ) [XFA66887.1]
GH102
  P7L66_28730 [XFA69308.1]
GH103
  P7L66_16485 [XFA71453.1]
GH108
  P7L66_10320 [XFA70278.1]
  P7L66_13195 [XFA70832.1]
GHnc
  P7L66_29410 [XFA69437.1]
  P7L66_13315 [XFA70856.1]
  P7L66_09360 [XFA70095.1]
GHnc+GH13
  P7L66_03375 [XFA66890.1]
GT1
  P7L66_14750 [XFA71131.1]
  P7L66_14770 [XFA71135.1]
  P7L66_25245 [XFA68641.1]
  P7L66_17510 [XFA71649.1]
GT2
  P7L66_19365 (BcsA) [XFA67528.1]
  P7L66_25180 [XFA68629.1]
  P7L66_09655 [XFA70152.1]
  P7L66_11235 [XFA70457.1]
GT4
  P7L66_19840 [XFA67617.1]
  P7L66_14765 [XFA71134.1]
  P7L66_16675 [XFA71489.1]
  P7L66_19835 [XFA67616.1]
  P7L66_24440 [XFA68492.1]
  P7L66_03895 [XFA66991.1]
  P7L66_28960 [XFA69353.1]
  P7L66_21265 [XFA67885.1]
  P7L66_06945 (fragment) [XFA69631.1]
  P7L66_14760 [XFA71133.1]
  P7L66_01420 [XFA66532.1]
GT9
  P7L66_19845 [XFA67618.1]
  P7L66_23155 [XFA68253.1]
  P7L66_06950 [XFA69632.1]
GT17
  P7L66_04890 [XFA66632.1]
GT19
  P7L66_16015 (LpxB) [XFA71366.1]
GT20
  P7L66_03395 [XFA66894.1]
  P7L66_12190 (GgpS) [XFA70643.1]
GT26
  P7L66_16175 [XFA71396.1]
GT28
  P7L66_21425 (MurG) [XFA67917.1]
GT30
  P7L66_25960 [XFA68779.1]
GT51
  P7L66_04445 [XFA67094.1]
  P7L66_07175 (MtgA) [XFA71782.1]
  P7L66_11835 [XFA70573.1]
  P7L66_06200 [XFA69486.1]
GT119
  P7L66_21430 [XFA67918.1]
  P7L66_10275 (RodA) [XFA70270.1]
GTnc
  P7L66_27050 [XFA68989.1]
  P7L66_23180 [XFA68258.1]
  P7L66_09615 [XFA70144.1]
CE4
  P7L66_00155 [XFA66287.1]
CE11
  P7L66_21390 (LpxC) [XFA67910.1]
CBM48+GH13
  P7L66_03355 (TreZ) [XFA67121.1]
  P7L66_03365 (GlgB) [XFA66888.1]
CBM50
  P7L66_19095 [XFA67475.1]
CBM50+CBM50
  P7L66_17135 [XFA71577.1]

Together, these records describe Tistrella mobilis L5.